# Valine, leucine and isoleucine degradation - Thermofilum adornatum 1505
KEGG pathway tcb00280
Organism: Thermofilum adornatum 1505 (Prokaryotes > Archaea > Thermoproteota > Thermofilum)
The steps and any description are KEGG's general ones. This genome's genes are matched to them by orthology.
Class: Metabolism > Amino acid metabolism

Reactions:
- Acetyl-CoA <=> Acetoacetyl-CoA. 2 Acetyl-CoA <=> CoA + Acetoacetyl-CoA (R00238, EC 2.3.1.9). Catalysed by acetyl-CoA C-acetyltransferase: TCARB_0134, TCARB_1059.
- Acetyl-CoA + Acetoacetyl-CoA => (S)-3-Hydroxy-3-methylglutaryl-CoA. (S)-3-Hydroxy-3-methylglutaryl-CoA + CoA <=> Acetyl-CoA + H2O + Acetoacetyl-CoA (R01978, EC 2.3.3.10). Catalysed by hydroxymethylglutaryl-CoA synthase: TCARB_0133.
- (S)-3-Hydroxyisobutyrate <=> (S)-Methylmalonate semialdehyde. (S)-3-Hydroxyisobutyrate + NAD+ <=> (S)-Methylmalonate semialdehyde + NADH + H+ (R05066, EC 1.1.1.31). Catalysed by 3-hydroxyisobutyrate dehydrogenase: TCARB_1346.
